alpha-Linolenic acid metabolism in unclassified Barnesiellaceae (metagenomic species pangenome msp_0870)
Subsystem of Gut microbiome atlas model msp_0870, a genome-scale metabolic model of unclassified Barnesiellaceae (metagenomic species pangenome msp_0870). It holds 3 reactions.
The model file names no subsystems; reactions are grouped by the subsystem or pathway that their identifiers have in BiGG, VMH, KEGG or MetaCyc, so a group may be only a fragment of its pathway.

1. rxn07679, EC 4.2.1.17, 4.2.1.74
   H2O + trans-2-Enoyl-OPC8-CoA -> 3-Hydroxy-OPC8-CoA  (cytosol)

2. rxn07683, EC 4.2.1.17, 4.2.1.74
   H2O + trans-2-Enoyl-OPC6-CoA -> 3-Hydroxy-OPC6-CoA  (cytosol)

3. rxn07687, EC 4.2.1.17, 4.2.1.74
   H2O + trans-2-Enoyl-OPC4-CoA -> 3-Hydroxy-OPC4-CoA  (cytosol)